Organism: Pedobacter ginsengisoli. Proteins placed by automatic annotation (unreviewed entries).

Sub-pathway: 3-deoxy-D-manno-octulosonate from D-ribulose 5-phosphate
Step 2 of 3: 3-deoxy-8-phosphooctulonate synthase (EC 2.5.1.55). Genes: CPT03_08870 (A0A2D1U4P4)
  D-arabinose 5-phosphate + phosphoenolpyruvate + H2O = 3-deoxy-alpha-D-manno-2-octulosonate-8-phosphate + phosphate [RHEA:14053]

Pathway: 3-deoxy-D-manno-octulosonate biosynthesis (carbohydrate biosynthesis) in Pedobacter ginsengisoli.
